DNA replication in Buceros rhinoceros silvestris

Class: Genetic information processing. Proteins placed by automatic annotation (unreviewed entries).

Member: ribonucleoside-diphosphate reductase (EC 1.17.4.1). Genes: N320_03058 (A0A091GLT9)
  a 2'-deoxyribonucleoside 5'-diphosphate + [thioredoxin]-disulfide + H2O = a ribonucleoside 5'-diphosphate + [thioredoxin]-dithiol [RHEA:23252]
